A KEGG organism pathway
Organism: Hymenobacter swuensis (Prokaryotes > Bacteria > Bacteroidota > Hymenobacter)
Projected from a reference pathway through KEGG orthologs, so not all of it need apply to this organism.

Genes
Hsw_3313: cell envelope biosynthesis protein [K02557]
Hsw_2123: RNA polymerase, sigma-70 factor [K03086]
Hsw_0122: RNA polymerase, sigma-54 factor [K03092]

Name of this pathway: Flagellar assembly - Hymenobacter swuensis
KEGG pathway hsw02040
Class: Cellular Processes > Cell motility
